Lysine degradation - Paenibacillus naphthalenovorans
KEGG pathway pnp00310
Organism: Paenibacillus naphthalenovorans (Prokaryotes > Bacteria > Bacilli > Paenibacillus)
The steps and any description are KEGG's general ones. This genome's genes are matched to them by orthology.
Class: Metabolism > Amino acid metabolism

[Reactions]
* 5-Oxopentanoate <=> Glutarate. 5-Oxopentanoate + NAD+ + H2O <=> Glutarate + NADH + H+ (R02401, EC 1.2.1.20). Catalysed by succinate-semialdehyde dehydrogenase / glutarate-semialdehyde dehydrogenase: IJ22_22170, IJ22_33430, IJ22_51950.
* Glutarate + 2-Oxoglutarate => (S)-2-Hydroxyglutarate + Succinate. Glutarate + 2-Oxoglutarate + Oxygen <=> (S)-2-Hydroxyglutarate + Succinate + CO2 (R12216, EC 1.14.11.64). Catalysed by glutarate dioxygenase: IJ22_14190, IJ22_35750.
* Acetoacetyl-CoA => Acetyl-CoA. 2 Acetyl-CoA <=> CoA + Acetoacetyl-CoA (R00238, EC 2.3.1.9). Catalysed by acetyl-CoA C-acetyltransferase: IJ22_22280, IJ22_26970.
* Enzyme N6-(dihydrolipoyl)lysine => Enzyme N6-(lipoyl)lysine. Enzyme N6-(dihydrolipoyl)lysine + NAD+ <=> Enzyme N6-(lipoyl)lysine + NADH + H+ (R07618, EC 1.8.1.4). Catalysed by dihydrolipoyl dehydrogenase: IJ22_24000, IJ22_26490, IJ22_27040, IJ22_27650, IJ22_36220.
* D-Lysine <=> 6-Amino-2-oxohexanoate. D-Lysine + 2-Oxo acid <=> 6-Amino-2-oxohexanoate + D-Amino acid (R02851, EC 2.6.1.21). Catalysed by D-alanine transaminase: IJ22_07120.
* 4-Trimethylammoniobutanal => 4-Trimethylammoniobutanoate. 4-Trimethylammoniobutanal + NAD+ + H2O <=> 4-Trimethylammoniobutanoate + NADH + H+ (R03283, EC 1.2.1.3). Catalysed by aldehyde dehydrogenase (NAD+): IJ22_51480.
